EMBL GEMs Piscirickettsia salmonis LF 89 ATCC VR 1361: Cysteine Metabolism
Organism: Piscirickettsia salmonis LF 89 ATCC VR 1361
10 reactions and 13 genes.
The model file names no subsystems; reactions are grouped by the subsystem or pathway that their identifiers have in BiGG, VMH, KEGG or MetaCyc, so a group may be only a fragment of its pathway.

1. Alanyl aminopeptidase (cys-gly) (AMPTASECG), EC 3.4.13.18
   Cys-Gly + H2O → L-Cysteine + Glycine  (cytosol)
   Genes: WP_017376081.1 or WP_017376401.1 or WP_017377328.1 or WP_027242739.1

2. Cysteine Desulfhydrase (CYSDS), EC 4.4.1.8
   L-Cysteine + H2O → Hydrogen sulfide + Ammonium + Pyruvate  (cytosol)
   Genes: WP_017376760.1

3. Cysteine desulfurase (CYSDSF)
   L-Cysteine → L-Alanine + Sulfur  (cytosol)
   Genes: WP_017376081.1

4. Sulfate adenyltransferase (SADT2), EC 2.7.7.4
   ATP + GTP + H2O + Sulfate → Adenosine 5'-phosphosulfate + GDP + Phosphate + Diphosphate  (cytosol)
   Genes: tuf [WP_016209759_1]

5. Adenylyl-sulfate kinase (ADSK), EC 2.7.1.25
   Adenosine 5'-phosphosulfate + ATP → ADP + H+ + 3'-Phosphoadenylyl sulfate  (cytosol)
   Genes: WP_065653742.1

6. Phosphoadenylyl-sulfate reductase (thioredoxin) (PAPSR), EC 1.8.4.8
   3'-Phosphoadenylyl sulfate + Reduced thioredoxin → 2 H+ + Adenosine 3',5'-bisphosphate + Sulfite + Oxidized thioredoxin  (cytosol)
   Genes: trxA [WP_016210045_1] or Psal070_RS06570 [WP_016211263_1]

7. 3',5'-bisphosphate nucleotidase (BPNT), EC 3.1.3.7
   H2O + Adenosine 3',5'-bisphosphate → AMP + Phosphate  (cytosol)
   Genes: WP_026063583.1

8. Phosphoadenylyl-sulfate reductase (glutaredoxin) (PAPSR2), EC 1.8.4.8
   Glutaredoxin (reduced) + 3'-Phosphoadenylyl sulfate → Glutaredoxin (oxidized) + 2 H+ + Adenosine 3',5'-bisphosphate + Sulfite  (cytosol)
   Genes: WP_017376129.1 or grxD [WP_017377041_1]

9. Serine O-acetyltransferase (SERAT), EC 2.3.1.30
   Acetyl-CoA + L-Serine ⇌ O-Acetyl-L-serine + Coenzyme A  (cytosol)

10. O-acetyl-L-serine sulfhydrylase (SLCYSS), EC 2.5.1.47
   O-Acetyl-L-serine + Thiosulfate → Acetate + S-Sulfo-L-cysteine  (cytosol)
   Genes: WP_017378328.1